# Coenzyme metabolism > thiamine pyrophosphate biosynthesis > thiazole biosynthesis > hydoxyethylthiazole kinase

Organism: Oryza alta
Source: MapMan bin assignment (PLAZA 5.0)

Genes assigned to this bin (1):
- GWHGAZTO002602

Identifier: 7.2.2.2
Parent bin: Coenzyme metabolism > thiamine pyrophosphate biosynthesis > thiazole biosynthesis
